Valine, leucine and isoleucine biosynthesis - Pseudopelagicola sp. nBUS_20
KEGG pathway psnu00290
Organism: Pseudopelagicola sp. nBUS_20
Genes are placed on KEGG's reference pathway by orthology. The organism may not use every step.
Only part of this genome's gene assignments is listed here.
Class: Metabolism > Amino acid metabolism

Reactions:
Pyruvate => (S)-2-Acetolactate. (S)-2-Acetolactate + CO2 <=> 2 Pyruvate (R00226, EC 2.2.1.6). Catalysed by acetolactate synthase I/III small subunit: ilvN (ACMAZE_11285).
2-Oxobutanoate => (S)-2-Aceto-2-hydroxybutanoate. Pyruvate + 2-Oxobutanoate <=> (S)-2-Aceto-2-hydroxybutanoate + CO2 (R08648, EC 2.2.1.6). Catalysed by acetolactate synthase I/III small subunit: ilvN.

Modules complete in this genome:
Isoleucine biosynthesis, threonine => 2-oxobutanoate => isoleucine (M00570)
